Clusters of the STRING functional association network
Organism: Triticum urartu

Terpene catabolic process, and HCO3- transporter family: TRIUR3_07033, TRIUR3_18252, TRIUR3_09265, TRIUR3_27544, TRIUR3_09278, TRIUR3_28465, TRIUR3_15372, TRIUR3_15998, TRIUR3_03973, TRIUR3_24285, T1NT52_TRIUA, T1NTW8_TRIUA
Mixed, incl. HCO3- transporter family, and Chromatin SPT2: TRIUR3_07033, TRIUR3_18252, TRIUR3_27544, TRIUR3_09278, TRIUR3_15372, TRIUR3_03973
Terpene catabolic process, and Chromatin SPT2: TRIUR3_09265, TRIUR3_15998, TRIUR3_24285, T1NT52_TRIUA, T1NTW8_TRIUA
Protein of unknown function (DUF1264), and Small hydrophilic plant seed protein, conserved site: TRIUR3_27217, TRIUR3_33086, TRIUR3_05104, TRIUR3_17666, T1N7Z0_TRIUA
Mixed, incl. Neurobeachin/BDCP, DUF4704, and Zinc finger, UBR-type: TRIUR3_35104, TRIUR3_26604, TRIUR3_15739, TRIUR3_21797, T1M7L8_TRIUA, T1MEP3_TRIUA
MAP kinase phosphatase activity, and Mitogen-activated protein (MAP) kinase, conserved site: TRIUR3_27295, TRIUR3_07914, TRIUR3_21548, TRIUR3_18833, TRIUR3_01359, TRIUR3_30009, TRIUR3_29785, TRIUR3_01866, TRIUR3_00870, TRIUR3_08179
MAP kinase phosphatase activity, and MAP kinase activity: TRIUR3_18833, TRIUR3_30009, TRIUR3_29785, TRIUR3_01866, TRIUR3_00870
Microtubule motor activity, and Alpha-L-arabinofuranosidase C-terminus: TRIUR3_13348, TRIUR3_11783, TRIUR3_08493, TRIUR3_13379, TRIUR3_17528, TRIUR3_22518, TRIUR3_22938, TRIUR3_05188, TRIUR3_11251, TRIUR3_25055, TRIUR3_26727, TRIUR3_13257, TRIUR3_33216, TRIUR3_19757, TRIUR3_22708, TRIUR3_27576, TRIUR3_12915, TRIUR3_05037, TRIUR3_01438, TRIUR3_17728, TRIUR3_34807, TRIUR3_17269, TRIUR3_25919, TRIUR3_29836, TRIUR3_05939, TRIUR3_28188, TRIUR3_04392, TRIUR3_13380, TRIUR3_17268, TRIUR3_08472, TRIUR3_20821, TRIUR3_28886, TRIUR3_19447, TRIUR3_16795, TRIUR3_17124, TRIUR3_29271, TRIUR3_10250, TRIUR3_07653, TRIUR3_12916, TRIUR3_20909, TRIUR3_14408, TRIUR3_15213, TRIUR3_24309, TRIUR3_16223, TRIUR3_25111, TRIUR3_24398, TRIUR3_31863, TRIUR3_15897, TRIUR3_18136, TRIUR3_06730, T1LQF7_TRIUA, T1M098_TRIUA, T1N704_TRIUA, T1N7M5_TRIUA, T1NF52_TRIUA
Microtubule motor activity, and Alpha-L-arabinofuranosidase C-terminus: TRIUR3_13348, TRIUR3_11783, TRIUR3_08493, TRIUR3_13379, TRIUR3_17528, TRIUR3_22938, TRIUR3_05188, TRIUR3_11251, TRIUR3_25055, TRIUR3_26727, TRIUR3_13257, TRIUR3_33216, TRIUR3_22708, TRIUR3_27576, TRIUR3_12915, TRIUR3_05037, TRIUR3_01438, TRIUR3_17728, TRIUR3_34807, TRIUR3_17269, TRIUR3_25919, TRIUR3_29836, TRIUR3_28188, TRIUR3_04392, TRIUR3_13380, TRIUR3_17268, TRIUR3_08472, TRIUR3_28886, TRIUR3_19447, TRIUR3_17124, TRIUR3_29271, TRIUR3_12916, TRIUR3_14408, TRIUR3_15213, TRIUR3_16223, TRIUR3_25111, TRIUR3_24398, TRIUR3_18136, TRIUR3_06730, T1LQF7_TRIUA, T1M098_TRIUA, T1N704_TRIUA, T1N7M5_TRIUA, T1NF52_TRIUA
Microtubule motor activity, and Alpha-L-arabinofuranosidase C-terminus: TRIUR3_13348, TRIUR3_11783, TRIUR3_08493, TRIUR3_13379, TRIUR3_17528, TRIUR3_22938, TRIUR3_05188, TRIUR3_11251, TRIUR3_25055, TRIUR3_26727, TRIUR3_13257, TRIUR3_33216, TRIUR3_22708, TRIUR3_27576, TRIUR3_12915, TRIUR3_01438, TRIUR3_17728, TRIUR3_34807, TRIUR3_17269, TRIUR3_25919, TRIUR3_04392, TRIUR3_13380, TRIUR3_17268, TRIUR3_08472, TRIUR3_19447, TRIUR3_29271, TRIUR3_12916, TRIUR3_15213, TRIUR3_16223, TRIUR3_25111, TRIUR3_24398, TRIUR3_18136, TRIUR3_06730, T1LQF7_TRIUA, T1M098_TRIUA, T1N704_TRIUA, T1N7M5_TRIUA, T1NF52_TRIUA
Kinesin motor, catalytic domain. ATPase., and Alpha-L-arabinofuranosidase C-terminus: TRIUR3_13348, TRIUR3_11783, TRIUR3_13379, TRIUR3_17528, TRIUR3_22938, TRIUR3_11251, TRIUR3_25055, TRIUR3_26727, TRIUR3_13257, TRIUR3_33216, TRIUR3_22708, TRIUR3_27576, TRIUR3_01438, TRIUR3_17728, TRIUR3_34807, TRIUR3_17269, TRIUR3_25919, TRIUR3_04392, TRIUR3_13380, TRIUR3_17268, TRIUR3_19447, TRIUR3_12916, TRIUR3_15213, TRIUR3_16223, TRIUR3_25111, TRIUR3_24398, TRIUR3_18136, TRIUR3_06730, T1LQF7_TRIUA, T1M098_TRIUA, T1N704_TRIUA, T1N7M5_TRIUA, T1NF52_TRIUA
Microtubule motor activity: TRIUR3_11783, TRIUR3_13379, TRIUR3_17528, TRIUR3_22938, TRIUR3_11251, TRIUR3_25055, TRIUR3_26727, TRIUR3_13257, TRIUR3_33216, TRIUR3_27576, TRIUR3_01438, TRIUR3_17728, TRIUR3_34807, TRIUR3_17269, TRIUR3_25919, TRIUR3_04392, TRIUR3_13380, TRIUR3_17268, TRIUR3_19447, TRIUR3_12916, TRIUR3_16223, TRIUR3_25111, TRIUR3_06730, T1LQF7_TRIUA, T1M098_TRIUA, T1N704_TRIUA, T1N7M5_TRIUA, T1NF52_TRIUA
Microtubule motor activity: TRIUR3_13379, TRIUR3_17528, TRIUR3_22938, TRIUR3_11251, TRIUR3_25055, TRIUR3_26727, TRIUR3_13257, TRIUR3_33216, TRIUR3_01438, TRIUR3_17728, TRIUR3_17269, TRIUR3_25919, TRIUR3_13380, TRIUR3_17268, TRIUR3_19447, TRIUR3_16223, TRIUR3_25111, T1LQF7_TRIUA, T1M098_TRIUA, T1N704_TRIUA, T1N7M5_TRIUA, T1NF52_TRIUA
Mixed, incl. Spindle elongation, and Metaxylem development: TRIUR3_13379, TRIUR3_11251, TRIUR3_25055, TRIUR3_26727, TRIUR3_17728, TRIUR3_17269, TRIUR3_25919, TRIUR3_13380, TRIUR3_17268, TRIUR3_25111, T1LQF7_TRIUA, T1M098_TRIUA, T1N704_TRIUA, T1N7M5_TRIUA, T1NF52_TRIUA
Mixed, incl. Spindle elongation, and Metaxylem development: TRIUR3_13379, TRIUR3_11251, TRIUR3_25055, TRIUR3_17269, TRIUR3_25919, TRIUR3_13380, TRIUR3_25111, T1M098_TRIUA, T1N704_TRIUA, T1NF52_TRIUA
Spindle elongation, and Metaxylem development: TRIUR3_11251, TRIUR3_25055, TRIUR3_25919, TRIUR3_13380, T1NF52_TRIUA
Spindle elongation, and Metaxylem development: TRIUR3_26727, TRIUR3_17728, TRIUR3_17268, T1LQF7_TRIUA, T1N7M5_TRIUA
Phospholipase C/P1 nuclease domain superfamily, and Mitogen-activated protein (MAP) kinase, conserved site: TRIUR3_27295, TRIUR3_07914, TRIUR3_21548, TRIUR3_01359, TRIUR3_08179
Microtubule-associated kinase-like protein RUNKEL, and Embryo sac cellularization: TRIUR3_22518, TRIUR3_19757, TRIUR3_10250, TRIUR3_20909, TRIUR3_31863, TRIUR3_15897
Microtubule associated protein (MAP65/ASE1 family), and Condensed chromosome, centromeric region: TRIUR3_31845, TRIUR3_18204, TRIUR3_06420, TRIUR3_30316, TRIUR3_33854, TRIUR3_22055, TRIUR3_14641, TRIUR3_00722, TRIUR3_34957, TRIUR3_25756, TRIUR3_20200, TRIUR3_16973, TRIUR3_23988, TRIUR3_03111, TRIUR3_30197, TRIUR3_08272, TRIUR3_35351, TRIUR3_33013, TRIUR3_20799, TRIUR3_03672, TRIUR3_29350, TRIUR3_07805, TRIUR3_34675, TRIUR3_11542, TRIUR3_24117, TRIUR3_08986, TRIUR3_20318, TRIUR3_32456, TRIUR3_11026, TRIUR3_16528, TRIUR3_26008, TRIUR3_15650, T1L9K5_TRIUA, T1M3N8_TRIUA, T1MSD5_TRIUA, T1NBR8_TRIUA
Condensed chromosome, centromeric region, and Microtubule associated protein (MAP65/ASE1 family): TRIUR3_31845, TRIUR3_06420, TRIUR3_33854, TRIUR3_22055, TRIUR3_14641, TRIUR3_00722, TRIUR3_34957, TRIUR3_20200, TRIUR3_16973, TRIUR3_23988, TRIUR3_03111, TRIUR3_30197, TRIUR3_08272, TRIUR3_35351, TRIUR3_33013, TRIUR3_03672, TRIUR3_29350, TRIUR3_07805, TRIUR3_34675, TRIUR3_11542, TRIUR3_24117, TRIUR3_08986, TRIUR3_20318, TRIUR3_11026, TRIUR3_16528, TRIUR3_26008, TRIUR3_15650, T1L9K5_TRIUA, T1M3N8_TRIUA, T1MSD5_TRIUA, T1NBR8_TRIUA
Condensed chromosome, centromeric region, and Condensin complex: TRIUR3_31845, TRIUR3_06420, TRIUR3_33854, TRIUR3_22055, TRIUR3_14641, TRIUR3_00722, TRIUR3_34957, TRIUR3_16973, TRIUR3_23988, TRIUR3_03111, TRIUR3_30197, TRIUR3_08272, TRIUR3_35351, TRIUR3_33013, TRIUR3_29350, TRIUR3_34675, TRIUR3_11542, TRIUR3_24117, TRIUR3_08986, TRIUR3_11026, TRIUR3_16528, TRIUR3_26008, T1L9K5_TRIUA, T1M3N8_TRIUA, T1MSD5_TRIUA, T1NBR8_TRIUA
Condensin complex, and NMS complex: TRIUR3_06420, TRIUR3_33854, TRIUR3_22055, TRIUR3_14641, TRIUR3_00722, TRIUR3_34957, TRIUR3_16973, TRIUR3_23988, TRIUR3_03111, TRIUR3_30197, TRIUR3_33013, TRIUR3_29350, TRIUR3_34675, TRIUR3_11542, TRIUR3_24117, TRIUR3_08986, TRIUR3_11026, TRIUR3_16528, TRIUR3_26008, T1MSD5_TRIUA, T1NBR8_TRIUA
NMS complex, and Mad3/Bub1 homology region 1: TRIUR3_06420, TRIUR3_33854, TRIUR3_00722, TRIUR3_34957, TRIUR3_03111, TRIUR3_30197, TRIUR3_11542, TRIUR3_08986, TRIUR3_11026, TRIUR3_16528, T1MSD5_TRIUA
NMS complex, and CHAT domain: TRIUR3_33854, TRIUR3_03111, TRIUR3_08986, TRIUR3_16528, T1MSD5_TRIUA
Mitotic chromosome condensation, and Condensin complex subunit 2: TRIUR3_22055, TRIUR3_14641, TRIUR3_23988, TRIUR3_33013, TRIUR3_34675, TRIUR3_26008, T1NBR8_TRIUA
Mixed, incl. Kinesin-like protein, and BTB And C-terminal Kelch: TRIUR3_21879, TRIUR3_22939, TRIUR3_19134, TRIUR3_32316, TRIUR3_27896, TRIUR3_21423, TRIUR3_30480, TRIUR3_24151, TRIUR3_34617, TRIUR3_11956, TRIUR3_21199, TRIUR3_08497, TRIUR3_08798, TRIUR3_09895, TRIUR3_18566, TRIUR3_23444, TRIUR3_20566, TRIUR3_30664, TRIUR3_02932, TRIUR3_11934, TRIUR3_11933, TRIUR3_04655, TRIUR3_14597, TRIUR3_13671, TRIUR3_05336, TRIUR3_24025, TRIUR3_34334, TRIUR3_26601, TRIUR3_12758, TRIUR3_12101, TRIUR3_35234, TRIUR3_20572, TRIUR3_33635, TRIUR3_08640, T1LFT0_TRIUA, T1LJR8_TRIUA, T1LJS0_TRIUA, T1LJS1_TRIUA, T1LVA3_TRIUA, T1MF38_TRIUA, T1MF70_TRIUA, T1MJU8_TRIUA, T1MMS3_TRIUA, T1N045_TRIUA, T1N096_TRIUA, T1N097_TRIUA, T1N5L5_TRIUA, T1N9H5_TRIUA, T1NHX2_TRIUA, T1NID3_TRIUA, T1NII2_TRIUA, T1NTP1_TRIUA, T1NWS0_TRIUA
Mixed, incl. Kinesin-like protein, and BTB And C-terminal Kelch: TRIUR3_21879, TRIUR3_22939, TRIUR3_19134, TRIUR3_32316, TRIUR3_21423, TRIUR3_24151, TRIUR3_11956, TRIUR3_21199, TRIUR3_08497, TRIUR3_08798, TRIUR3_09895, TRIUR3_23444, TRIUR3_20566, TRIUR3_30664, TRIUR3_02932, TRIUR3_11933, TRIUR3_14597, TRIUR3_13671, TRIUR3_05336, TRIUR3_24025, TRIUR3_26601, TRIUR3_12758, TRIUR3_35234, TRIUR3_20572, TRIUR3_33635, TRIUR3_08640, T1LFT0_TRIUA, T1LJR8_TRIUA, T1LVA3_TRIUA, T1MF38_TRIUA, T1MF70_TRIUA, T1MJU8_TRIUA, T1MMS3_TRIUA, T1N097_TRIUA, T1N5L5_TRIUA, T1N9H5_TRIUA, T1NID3_TRIUA, T1NII2_TRIUA, T1NTP1_TRIUA, T1NWS0_TRIUA
Mixed, incl. Kinesin-like protein, and BTB And C-terminal Kelch: TRIUR3_21879, TRIUR3_22939, TRIUR3_19134, TRIUR3_32316, TRIUR3_21423, TRIUR3_24151, TRIUR3_11956, TRIUR3_21199, TRIUR3_08497, TRIUR3_08798, TRIUR3_09895, TRIUR3_23444, TRIUR3_30664, TRIUR3_02932, TRIUR3_11933, TRIUR3_14597, TRIUR3_13671, TRIUR3_24025, TRIUR3_26601, TRIUR3_35234, TRIUR3_20572, TRIUR3_33635, TRIUR3_08640, T1LFT0_TRIUA, T1LJR8_TRIUA, T1LVA3_TRIUA, T1MF70_TRIUA, T1MJU8_TRIUA, T1N097_TRIUA, T1N5L5_TRIUA, T1N9H5_TRIUA, T1NID3_TRIUA, T1NTP1_TRIUA, T1NWS0_TRIUA
Mixed, incl. Kinesin-like protein, and Nucleoporin Nup186/Nup192/Nup205: TRIUR3_21879, TRIUR3_22939, TRIUR3_32316, TRIUR3_24151, TRIUR3_11956, TRIUR3_21199, TRIUR3_08497, TRIUR3_08798, TRIUR3_09895, TRIUR3_23444, TRIUR3_30664, TRIUR3_02932, TRIUR3_11933, TRIUR3_14597, TRIUR3_13671, TRIUR3_24025, TRIUR3_26601, TRIUR3_33635, TRIUR3_08640, T1LFT0_TRIUA, T1LJR8_TRIUA, T1MF70_TRIUA, T1MJU8_TRIUA, T1N097_TRIUA, T1N9H5_TRIUA, T1NID3_TRIUA, T1NTP1_TRIUA, T1NWS0_TRIUA
Mixed, incl. Kinesin motor, catalytic domain. ATPase., and Nucleoporin Nup186/Nup192/Nup205: TRIUR3_21879, TRIUR3_32316, TRIUR3_24151, TRIUR3_21199, TRIUR3_09895, TRIUR3_23444, TRIUR3_30664, TRIUR3_02932, TRIUR3_14597, TRIUR3_13671, TRIUR3_24025, TRIUR3_26601, TRIUR3_33635, TRIUR3_08640, T1LJR8_TRIUA, T1MF70_TRIUA, T1MJU8_TRIUA, T1N097_TRIUA, T1N9H5_TRIUA, T1NID3_TRIUA, T1NTP1_TRIUA, T1NWS0_TRIUA
Mixed, incl. Nucleoporin Nup186/Nup192/Nup205, and Spindle pole body-associated protein Vik1/Cik1, microtubule binding domain: TRIUR3_21199, TRIUR3_09895, TRIUR3_23444, TRIUR3_30664, TRIUR3_02932, TRIUR3_14597, TRIUR3_13671, TRIUR3_24025, TRIUR3_33635, T1N097_TRIUA, T1N9H5_TRIUA, T1NTP1_TRIUA
Mixed, incl. Spindle pole body-associated protein Vik1/Cik1, microtubule binding domain, and Nucleoporin Nup186/Nup192/Nup205: TRIUR3_09895, TRIUR3_30664, TRIUR3_02932, TRIUR3_14597, TRIUR3_24025, T1N097_TRIUA
Mixed, incl. Regulation of leaf formation, and Nucleoporin Nup186/Nup192/Nup205: TRIUR3_21199, TRIUR3_23444, TRIUR3_13671, TRIUR3_33635, T1N9H5_TRIUA, T1NTP1_TRIUA
Mixed, incl. Calponin homology (CH) domain, and BTB And C-terminal Kelch: TRIUR3_32316, TRIUR3_24151, T1LJR8_TRIUA, T1MF70_TRIUA, T1MJU8_TRIUA, T1NID3_TRIUA
Mixed, incl. Chloroplast accumulation movement, and HAT (Half-A-TPR) repeat: TRIUR3_22939, TRIUR3_11956, TRIUR3_08497, TRIUR3_08798, TRIUR3_11933, T1LFT0_TRIUA
Mixed, incl. Ig-like domain from next to BRCA1 gene, and Ubiquitin-like autophagy protein Apg12: TRIUR3_30480, TRIUR3_34617, T1LJS1_TRIUA, T1N045_TRIUA, T1NHX2_TRIUA
Mixed, incl. Copine, and Transmembrane receptor protein tyrosine kinase activity: TRIUR3_15863, TRIUR3_17636, TRIUR3_22284, TRIUR3_26550, TRIUR3_32069, T1MDP1_TRIUA, T1MRN8_TRIUA, T1N3Q4_TRIUA
Reticulon, and Enzyme-linked receptor protein signaling pathway: TRIUR3_24986, TRIUR3_04109, TRIUR3_25924, TRIUR3_02263, T1LG14_TRIUA
Mixed, incl. AtDRB-like, first double-stranded RNA binding domain, plant, and Regulation of floral organ abscission: TRIUR3_05430, TRIUR3_33989, TRIUR3_33142, TRIUR3_13747, TRIUR3_12704, TRIUR3_10707, T1LPI7_TRIUA, T1NQP4_TRIUA
